anthocyanin biosynthesis

Organism: Marchantia polymorpha
Source: MpolymorphaCyc enzyme list, placed on PMN pathways by enzyme name (computationally predicted pathway/genome database)

Identifier: PWY-5125
Synonyms: cyanidin 3-O-glucoside biosynthesis
Pathway class: Anthocyanin Biosynthesis
Linked pathways: leucopelargonidin and leucocyanidin biosynthesis; (2R,3S,4S)-leucopelargonidin -> leucopelargonidin and leucocyanidin biosynthesis; (2R,3S,4S)-leucocyanidin -> leucopelargonidin and leucocyanidin biosynthesis
Evidence in the reference record: experimental
References: PMID 11130659, 14561507, 16084717, 15282635, 12828368, 11960739, 11820759, 14552794, 16106293, 11796114, 16494872, 10074715, 11316805, 12240335, 15647808, 15807784, 8819318, 11743081, 3970546, 16464150, 15882656, 12586894, 10938372, 14675436, 11117881, 12789508, 15860424

Summary (from the reference record of this pathway):
General background: Anthocyanins are water-soluble, secondary plant products that constitute a major subgroup (about 15 to 20%) of flavonoids. Almost all vascular plants possess basic anthocyanins such as pelargonidin-3-O-glucoside and cyaniding-3-O-glucoside (this pathway) responsible for the red to magenta coloration of flowers and fruits and delphinidin-3-O-glucoside (anthocyanin biosynthesis (delphinidin 3-O-glucoside)) introducing blue tones to the floral organs of plants [PMID 11130659]. Anthocyanins play important roles as pigments of flowers and fruits in numerous plants across the plant kingdom to attract insects for pollination and act as protectants against UV-B irradiation [PMID 14561507]. They also exhibit anti-oxidant activities and therefore may serve as potential anticancer [PMID 16084717] and anti-arteriosclerosis compounds in human health [PMID 15282635] [PMID 12828368] [PMID 11960739]. Anthocyanines constitute biological active metabolites that also modulate inter-species relationships being intimately connected with the co-existence of plants with, e.g. insects, mammals, and birds [PMID 11820759]. About the pathway: Enzymes: The crucial step in this pathway is the oxidation of leucoanthocyanidins to generate respective cyanidins. Despite of intensive research over the last years (e.g. [PMID 14552794] [PMID 16106293]) this enzymatic step is still not completely understood and requires further study. Anthocyanidin synthase (ANS), a 2-oxoglutarate iron-dependent oxygenase, catalyzes the penultimate step in the biosynthesis of the anthocyanin class of flavonoids [PMID 11796114]. Anthocyanidin synthase catalyzes the in vitro conversion of leucoanthocyanidins to dihydroflavonol and flavonol intermediates (cis- and trans-isoforms) and to a minor degree anthocyanidins. In addition, (+)-catechin was found to be accepted by the ANS forming a 4,4-dimer of the oxidized (+)-catechin [PMID 16494872]. The formation of colored anthocyanidins such as pelargonidin and cyanidin from colorless leucoanthocyanidins (leucopelargonidin, leucocyanidin) was detected by the ANS-catalyzed reaction in the presence of ferrous ion, 2-oxoglutarate and ascorbate, being followed by acidification with HCI [PMID 10074715]. It has been shown that recombinant ANSs from several model plant species, snapdragon, petunia, torenia, and maize, catalyze the formation of anthocyanidins in vitro through a 2-oxoglutarate-dependent oxidation of corresponding leucoanthocyanidins [PMID 11316805]. Assuming that the site of initial oxidation is the same for anthocyanidin and dihydroflavonol formation, evidence is presented for initial oxidation at the C-3 position of the flavonoid C-ring and for two bifurcating steps during catalysis by anthocyanidin synthase [PMID 12240335]. It is assumed that the anthocyanidin synthase proceeds via stereospecific hydroxylation at the C-3 atom of the leucocyanidins which furthermore spontaneously dehydrate and finally form stable isomers, i.e. anthocyanidin pseudobase (3-flaven-2,3-diol). The other enzyme of the pathway, UDPG: flavonoid 3-O-glucosyltransferase (3-UGT) is considered as a final enzyme necessary for producing the earliest stable anthocyanin molecules in plant cells. Glucosylation is one of the most prominent modifications of compounds involved in plant secondary metabolism and often represents final steps within a pathway [PMID 15647808]. Flavonoid 3-O-glucosyltransferases catalyzing red to magenta colored anthocyanins have been identified in many plant genera such as Arabidopsis [PMID 15807784] and Gentiana [PMID 8819318]. Regulation: The flavonoid biosynthetic pathway belongs to one of the most intensely studied areas of plant secondary metabolism [PMID 11743081] and provides probably the best-investigated regulatory system in plants [PMID 15860424]. It has long been suggested that enzymes involved in the phenylpropanoid and flavonoid pathweay form multienzyme complexes that channel substrates towards required metabolic routes and entail a complex regulation [PMID 3970546]. Anthocyanin and proanthocyanin biosynthesis is basically regulated by transcription factors with MYB or helix-loop-helix (HLH) domains and a WD40 protein. Those proteins are able to mutually interact in response to the demand of the plant resulting in the activation of corresponding structural pigmentation genes [PMID 16464150] [PMID 15882656] [PMID 12586894]. Little is known so far what regulates the regulators, but light and plant hormones have been established to be central to the expression of anthocyanin biosynthetic genes [PMID 16464150]. Transport: Anthocyanins are known to be accumulated in vacuoles where the acidic environment finally causes the alteration from colorless to colored pigments. A growing body of evidence specifies that flavonoid synthesis takes place in the cytoplasm indicating that a transport step is involved in the overall biosynthesis scheme [PMID 16464150]. Genes encoding glutathione S-transferases (GST's) linked to the sequestration of anthocyanins into the tonoplast have been found in Petunia (AN9) [PMID 10938372], carnation [PMID 12789508] and Arabidopsis (TT19) [PMID 14675436]. Besides transporters that bind to certain anthocyanins and carry them to the vacuole special intravacuolar bodies, i.e. anthocyanic vacuolar inclusions (AVIs) have been found to be involved in the transport and/or accumulation of anthocyanins. They appear to serve as anthocyanin traps concentrating the pigments (preferentially anthocyanidin 3,5-diglycosides) to a proteinaceous matrix [PMID 11117881].

Reaction steps:
1. a (2R,3S,4S)-leucoanthocyanidin + 2-oxoglutarate + dioxygen => a (4S)- 2,3-dehydroflavan-3,4-diol + succinate + CO2 + H2O (EC 1.14.20.4; RXN-18348)
   enzyme: anthocyanidin synthase, encoded by Mapoly0040s0122, Mapoly0052s0090, Mapoly0052s0091, Mapoly0025s0124
2. a (4S)- 2,3-dehydroflavan-3,4-diol + H+ => an anthocyanidin with a 3-hydroxy group + H2O (RXN-18349; spontaneous)
3. UDP-α-D-glucose + an anthocyanidin with a 3-hydroxy group => an anthocyanidin-3-O-β-D-glucoside + UDP + H+ (EC 2.4.1.115; 2.4.1.115-RXN)
   enzyme: anthocyanidin 3-O-glucosyltransferase, encoded by Mapoly0008s0131, Mapoly0121s0001

Genes (6): Mapoly0040s0122, Mapoly0052s0090, Mapoly0052s0091, Mapoly0025s0124, Mapoly0008s0131, Mapoly0121s0001
